L-serine biosynthesis in Thermophilibacter immobilis

Class: Amino-acid biosynthesis. Proteins placed by automatic annotation (unreviewed entries).

Sub-pathway: L-serine from 3-phospho-D-glycerate
Step 1 of 3: phosphoglycerate dehydrogenase (EC 1.1.1.95); 2-oxoglutarate reductase (EC 1.1.1.399). Genes: INP52_04805 (A0A7S7RT42)
  (2R)-3-phosphoglycerate + NAD(+) = 3-phosphooxypyruvate + NADH + H(+) [RHEA:12641]
  (R)-2-hydroxyglutarate + NAD(+) = 2-oxoglutarate + NADH + H(+) [RHEA:49612]
Step 2 of 3: phosphoserine transaminase (EC 2.6.1.52). Genes: serC (INP52_04810, A0A7S7RTV3)
  O-phospho-L-serine + 2-oxoglutarate = 3-phosphooxypyruvate + L-glutamate [RHEA:14329]
  4-(phosphooxy)-L-threonine + 2-oxoglutarate = (R)-3-hydroxy-2-oxo-4-phosphooxybutanoate + L-glutamate [RHEA:16573]
